LPS core biosynthesis in Cycloclasticus zancles 78-ME

Class: Bacterial outer membrane biogenesis. Proteins placed by automatic annotation (unreviewed entries).

Member: lipid IVA 3-deoxy-D-manno-octulosonic acid transferase (EC 2.4.99.12). Genes: CYCME_0182 (S5T4L2)
  lipid IVA (E. coli) + CMP-3-deoxy-beta-D-manno-octulosonate = alpha-Kdo-(2->6)-lipid IVA (E. coli) + CMP + H(+) [RHEA:28066]
Other members. Genes: CYCME_0687 (S5TVI3)
